superoxide radicals degradation

Organism: Zea mays B73
Source: MaizeGDB_E2P2_B73 E2P2 pathway table (computationally predicted pathway/genome database)

Identifier: DETOX1-PWY
Synonyms: removal of superoxide radicals
Pathway class: Reactive Oxygen Species Degradation
Part of: reactive oxygen species degradation
Evidence in the reference record: experimental

Summary (from the reference record of this pathway):
General background: All organisms living in an aerobic environment are exposed to reactive oxygen species (ROS) that are formed through metabolic processes and various environmental stresses such as drought, air pollutants, UV light and high light intensities, chilling temperatures and external chemicals [PMID 11997379]. ROS such as superoxide- and hydroxyl radicals as well as hydrogen peroxide can cause significant damage to cell organelles accommodating vital metabolic processes such as photosynthesis and respiration. Plants have developed a defense system to face oxidative stress and scavenge oxidative radicals in form of enzymes that can detoxify ROS, such as superoxide dismutase (SOD) and catalase (CAT) (this pathway). Active oxygen species are produced during the beta-oxidation of fatty acids or as a result of photorespiration [PMID 8819328]. Arabidopsis thaliana, a member of the mustard family (oilseed plants) stores energy reserves preliminary as lipids that undergo β-oxidation during germination. As a result of that metabolic process H2O2 is produced which is detoxified by catalase. Superoxide radicals are by-products of any electron chain operating in plant cells which are disposed by superoxide dismutase. As a result ROS can be found in any compartment of the cell and plants have developed small gene families encoding for SOD and CAT that are operating in the various cell compartments [PMID 9765550] [PMID 9214587]. About the pathway: SOD's represent the first line of defense against ROS converting superoxide radicals to hydrogen peroxide and water. SOD's are differentiated with regard to their metal cofactor. There are iron-dependent, manganese-dependent and copper/zinc-dependent SOD's found in plants which differ not only by their metal cofactor but also by their subcellular location. FeSOD's are located in chloroplasts and are regarded as the most ancient SOD group. MnSOD's are found in the mitochondrion and the peroxisome and are structurally very similar to FeSOD's. The last group, the Cu-ZnSOD's operates in chloroplasts, the cytosol and even extracellular space. They are structurally very different from the other two SOD groups because of the different electrical properties of copper in comparison to iron or manganese that caused a major structural change of the protein [PMID 11997379]. To date seven SOD's have been identified Arabidopsis, three of them iron-dependent, three having copper as metal cofactor and one manganese-dependent SOD [PMID 1731963] [PMID 2263641] [PMID 9765550]. It has been demonstrated that a copper-chaperone (AtCCS, At1g12520) is crucial for the activation of all three Cu/Zn-dependent SOD's in Arabdiopsis. The SOD holoenzyme usually constitutes either a homodimer or a homotetramer. However, the exact composition of the SOD's in Arabidopsis is currently not known and remains to be verified (here displayed as polypeptides). Catalase is second in the defense line against active oxygen converting hydrogen peroxide into water and oxygen. Three genes encoding subunits of catalase and at least 6 catalase isoenzymes have been identified in Arabidopsis so far [PMID 12232134] [PMID 9214587] [PMID 8819328] [PMID 8668130]. Besides their implication in detoxifying ROS, catalase is thought to play a role in the signal transduction pathway in plants leading to the development of SAR (systemic aquired resistance) [PMID 7953568]. The functional protein of catalase is a tetramer but the question whether it exists as homo- or heterotetramer of the corresponding subunits remains to be investigated.

Reaction steps:
1. 2 superoxide + 2 H+ => hydrogen peroxide + dioxygen (EC 1.15.1.1; SUPEROX-DISMUT-RXN; location: periplasm (sensu Gram-negative Bacteria), cytosol)
   enzyme: superoxide dismutase, encoded by Zm00001eb008850, Zm00001eb016940, Zm00001eb039000, Zm00001eb226600, Zm00001eb270380, Zm00001eb285090, Zm00001eb309180, Zm00001eb330020, Zm00001eb347200, Zm00001eb377310, Zm00001eb378880, Zm00001eb394700, Zm00001eb412100, Zm00001eb412840, Zm00001eb420210
2. 2 hydrogen peroxide => 2 H2O + dioxygen (EC 1.11.1.6, 1.11.1.21; CATAL-RXN; location: periplasm (sensu Gram-negative Bacteria), cytosol)
   no enzyme is linked to this step in the database

Genes (15): Zm00001eb008850, Zm00001eb016940, Zm00001eb039000, Zm00001eb226600, Zm00001eb270380, Zm00001eb285090, Zm00001eb309180, Zm00001eb330020, Zm00001eb347200, Zm00001eb377310, Zm00001eb378880, Zm00001eb394700, Zm00001eb412100, Zm00001eb412840, Zm00001eb420210
